L-homocysteine biosynthesis in Kluyveromyces dobzhanskii CBS 2104

Class: Amino-acid biosynthesis. Proteins placed by automatic annotation (unreviewed entries).

Sub-pathway: L-homocysteine from S-adenosyl-L-homocysteine
Step 1 of 1: adenosylhomocysteinase (EC 3.13.2.1). Genes: KLDO_g47 (A0A0A8L0K0)
  S-adenosyl-L-homocysteine + H2O = L-homocysteine + adenosine [RHEA:21708]
